AGORA2 Clostridium sporosphaeroides DSM 1294: Thiamine metabolism
Organism: Clostridium sporosphaeroides DSM 1294
12 reactions and 16 genes.

reaction | equation | compartment | EC | gene rule | PMID
4-amino-5-hydroxymethyl-2-methylpyrimidine synthetase | 5-amino-1-(5-phospho-D-ribosyl)imidazole + H2O => 4-Amino-5-hydroxymethyl-2-methylpyrimidine + glycolaldehyde + 0.5 O2 + phosphate | cytosol | - | g.29574.CDS.3201 | -
hydroxymethylpyrimidine kinase (ATP) | 4-Amino-5-hydroxymethyl-2-methylpyrimidine + ATP => 4-Amino-2-methyl-5-phosphomethylpyrimidine + ADP + H+ | cytosol | 2.7.1.49 | 1121334.3.peg.3165 | -
phosphomethylpyrimidine kinase | 4-Amino-2-methyl-5-phosphomethylpyrimidine + ATP => 2-Methyl-4-amino-5-hydroxymethylpyrimidine diphosphate + ADP | cytosol | 2.7.4.7 | 1121334.3.3165_18.peg | -
thiamine-phosphate diphosphorylase | 2-Methyl-4-amino-5-hydroxymethylpyrimidine diphosphate + 4-Methyl-5-(2-phosphoethyl)-thiazole + H+ => Diphosphate + Thiamin monophosphate | cytosol | 2.5.1.3 | 1121334.3.peg.1191 | -
Thiamine-phosphate diphosphorylase | 2-Methyl-4-amino-5-hydroxymethylpyrimidine diphosphate + 4-Methyl-5-[2-(phosphonooxy)ethyl]-1,3-thiazole-2-carboxylate + 2 H+ <=> CO2 + Diphosphate + Thiamin monophosphate | cytosol | - | 1121334.3.1191_5.peg | -
4-amino-2-methyl-5-phosphomethylpyrimidine synthetase | 5-amino-1-(5-phospho-D-ribosyl)imidazole + H2O + NAD+ => 4-Amino-2-methyl-5-phosphomethylpyrimidine + 2 Formate + 3 H+ + NADH | cytosol | - | 1121334.3.peg.3164 | -
4-amino-2-methyl-5-phosphomethylpyrimidine synthetase | 5-amino-1-(5-phospho-D-ribosyl)imidazole + S-Adenosyl-L-methionine => 4-Amino-2-methyl-5-phosphomethylpyrimidine + carbon monoxide + 5-Deoxyadenosine + Formate + 2 H+ + L-methionine | cytosol | - | 1121334.3.3164_16.peg | -
tRNA uracil 4-sulfurtransferase | Adenylyl-[ThiS protein] + S-sulfanylcysteine-[IscS protein] + NADPH <=> AMP + HS-[IscS protein] + NADP+ + Thiocarboxy-[ThiS protein] | cytosol | - | 1121334.3.785_21.peg | -
thiazole phosphate synthesis | ATP + L-cysteine + 1-deoxy-D-xylulose 5-phosphate + L-tyrosine => 4-Hydroxy-benzyl alcohol + 4-Methyl-5-(2-phosphoethyl)-thiazole + L-alanine + AMP + CO2 + H2O + H+ + Diphosphate | cytosol | - | unknown genes and (g.29574.CDS.893 or g.29574.CDS.354 or g.29574.CDS.1114) | -
Thiamin Pyrophosphokinase (Ec 2.7.6.2) | ATP + Thiamin => AMP + H+ + Thiamine diphosphate | cytosol | 2.7.6.2 | g.29574.CDS.2677 | -
thiaminase | H2O + Thiamin => 4-Amino-5-hydroxymethyl-2-methylpyrimidine + 4-Methyl-5-(2-hydroxyethyl)-thiazole + H+ | cytosol | 3.5.99.2 | g.29574.CDS.3060 or g.29574.CDS.1303 or g.29574.CDS.1319 | -
hydroxyethylthiazole kinase | 4-Methyl-5-(2-hydroxyethyl)-thiazole + ATP => 4-Methyl-5-(2-phosphoethyl)-thiazole + ADP + H+ | cytosol | 2.7.1.50 | g.29574.CDS.1948 | -

Genes: g.29574.CDS.3201, 1121334.3.peg.3164, 1121334.3.3164_16.peg, g.29574.CDS.1948, 1121334.3.peg.3165, 1121334.3.3165_18.peg, 1121334.3.785_21.peg, g.29574.CDS.893, g.29574.CDS.354, g.29574.CDS.1114, g.29574.CDS.2677, g.29574.CDS.3060, g.29574.CDS.1303, g.29574.CDS.1319, 1121334.3.peg.1191, 1121334.3.1191_5.peg